One subsystem of Gut microbiome atlas model msp_1993, a genome-scale metabolic model of unclassified Clostridiales 5 (metagenomic species pangenome msp_1993): 3 reactions.
The model file names no subsystems; reactions are grouped by the subsystem or pathway that their identifiers have in BiGG, VMH, KEGG or MetaCyc, so a group may be only a fragment of its pathway.

reaction | equation | compartment | EC | gene rule | PMID
UDPglucose 4-epimerase | UDP-glucose <-> UDP-galactose | cytosol | 5.1.3.2 | - | -
UDP-D-galactopyranose furanomutase | UDP-galactose <-> UDP-D-galacto-1,4-furanose | cytosol | 5.4.99.9 | - | -
ATP:D-tagatose-6-phosphate 1-phosphotransferase | ATP + D-Tagatose 6-phosphate -> ADP + D-Tagatose 1,6-biphosphate | cytosol | 2.7.1.11, 2.7.1.144, 2.7.1.145, 2.7.1.56 | - | -

Subsystem: Galactose metabolism